L-serine biosynthesis II

Organism: Carica papaya
Source: PapayaCyc enzyme list, placed on PMN pathways by enzyme name (computationally predicted pathway/genome database)
The source copy stores no step order; order and directions below are inferred from shared metabolites.

Identifier: PWY-8011
Synonyms: glycerate–serine pathway
Pathway class: L-serine Biosynthesis
Linked pathways: 3-phospho-D-glycerate -> glycolysis IV (plant cytosol)
Expected taxonomic range: Viridiplantae
Expected taxonomic range: Viridiplantae
References: PMID 29593770, 10970181, 9177031, 21205613, 23098902, 13385257, 4315933

Summary (from the reference record of this pathway):
General Background L-serine biosynthesis is a major metabolic pathway in many organisms. Its end product, L-serine, is not only used in protein synthesis, but also as a precursor for the biosynthesis of glycine, cysteine, tryptophan, and phospholipids. In addition, it directly or indirectly serves as a source of one-carbon units for the biosynthesis of various compounds. Three different L-serine biosynthetic pathways operate in plants. The best studied pathway occurs in relation to photorespiration, where serine is formed from two molecules of glycine. Another pathway, which operates in plastids and forms 3-phosphooxypyruvate as an intermediate, is described in L-serine biosynthesis I. The third pathway, described here, is initiated in the cytosol and involves a (R)-glycerate intermediate. Sbout This Pathway The glycerate–serine pathway is initiated in the cytosol by the enzyme EC 3.1.3.38, 3-phosphoglycerate phosphatase (PGA phosphatase). This enzyme, which has been described in 1971 [PMID 10970181], has not been studied since and the gene encoding it is not known yet. The enzyme has a broad specificity, but 3-phospho-D-glycerate is its preferred substrate. It is confined to the cytosol and is active at low pH (optimum pH 5.9). Its activity was found high in a C4 plant (sorghum), where serine formation via the photorespiratory pathway is very limited due to a low or absent photorespiration. So far PGA phosphatase has only been reported from plants. The second step of the pathway is catalyzed by isoforms of glycerate dehydrogenase/hydroxypyruvate reductases (HPRs). Three isoforms of hydroxypyruvate reductase have been described in plants - a peroxisomal form (HPR1) [PMID 9177031], a cytosolic form (HPR2) [PMID 3548703, 3281657, 16667010, 2039466, 18952776], and a plastidal form (HPR3) [PMID 16666441, 21205613]. While the cytosolic isoform is the most relevant to this cytosolic pathway, it is not impossible that the pathway occurs under certain conditions also in the peroxisome or plastid [PMID 29593770]. Enzymes catalyzing the last step of the pathway, aminotransferases that form L-serine from hydroxypyruvate, exist in the peroxisome, cytosol and plastid [PMID 21205613]. The reaction can proceed with either L-alanine (EC 2.6.1.51, serine—pyruvate transaminase) or glycine (EC 2.6.1.45, serine—glyoxylate transaminase) as the amino group donor. The Arabidopsis enzyme AGT1, which is classified as EC 2.6.1.14, asparagine—oxo-acid transaminase, can transaminate hydroxypyruvate using L-alanine, L-asparagine, glycine and other amino acids [PMID 23098902]. While the first enzyme of the pathway has so far been described only from plants, the later steps of the pathway, resulting in the production of L-serine from (R)-glycerate, have been described from animals [PMID 13385257] and bacteria [PMID 4315933].

Steps:
1. H2O + 3-phospho-D-glycerate => D-glycerate + phosphate (EC 3.1.3.38; 3-PHOSPHOGLYCERATE-PHOSPHATASE-RXN; location: periplasm (sensu Gram-negative Bacteria))
   no enzyme is linked to this step in the database
2. D-glycerate + NAD(P)+ <=> hydroxypyruvate + NAD(P)H + H+ (EC 1.1.1.81; HYDROXYPYRUVATE-REDUCTASE-RXN)
   enzyme: hydroxypyruvate reductase, encoded by EVM.TU.SUPERCONTIG_46.191, EVM.TU.SUPERCONTIG_12.243, EVM.TU.SUPERCONTIG_20.87, EVM.TU.SUPERCONTIG_20.88
3. glycine + hydroxypyruvate <=> glyoxylate + L-serine (EC 2.6.1.45; SERINE-GLYOXYLATE-AMINOTRANSFERASE-RXN)
   enzyme: serine-glyoxylate aminotransferase, encoded by EVM.TU.SUPERCONTIG_892.2
4. L-alanine + hydroxypyruvate <=> pyruvate + L-serine (EC 2.6.1.51; SERINE--PYRUVATE-AMINOTRANSFERASE-RXN)
   no enzyme is linked to this step in the database
   follows step 2

Genes (5): EVM.TU.SUPERCONTIG_46.191, EVM.TU.SUPERCONTIG_12.243, EVM.TU.SUPERCONTIG_20.87, EVM.TU.SUPERCONTIG_20.88, EVM.TU.SUPERCONTIG_892.2
